Organism: Tricholaema leucomelas. Proteins placed by automatic annotation (unreviewed entries).

Member: dihydropyrimidine dehydrogenase (NADP(+)) (EC 1.3.1.2). Genes: Dpyd (TRILEU_R01301, A0A852IGT9)
  5,6-dihydrothymine + NADP(+) = thymine + NADPH + H(+) [RHEA:58284]
  5,6-dihydrouracil + NADP(+) = uracil + NADPH + H(+) [RHEA:18093]

Pathway: beta-alanine biosynthesis (amino-acid biosynthesis) in Tricholaema leucomelas.
